Organism: Salvia hispanica

Inferred computationally, by protein orthology, from the curated rice pathway; names of forms and residue numbers follow that pathway's proteins.

Steps (the source gives no order):

Step 1. Superoxide dismutase cytosol
Equation: H+ + O2.- -> O2 + H2O2
Compartment: cytosol
Enzyme or catalyst: g29284, superoxide dismutase copper chaperone activity
Where:
  O2.- = superoxide
Leads on, in another pathway, to: Catalase cytosol

Step 2. Fungal recognition step 2: CEBiP:chitin activates CERK1
Equation: CERK1:RacGEF1 + 2xCEBiP:Chitin -> Chitin:CEBiP:PhosCERK1:RacGEF1
Compartment: plasma membrane
Where:
  CERK1:RacGEF1 = complex of Homologues of RacGEF1, Homologues of CERK1
  Homologues of RacGEF1 = any of g24193, g7198
  Homologues of CERK1 = any of CERK1 (g13439), CERK1 (g33226)
  2xCEBiP:Chitin = complex of 2 CEBiP (g31286), chitin (from fungal pathogen)
  chitin (from fungal pathogen) = complex of GlcNAc
  GlcNAc = aldehydo-N-acetyl-D-glucosamine
  Chitin:CEBiP:PhosCERK1:RacGEF1 = complex of Homologues of RacGEF1, Homologues of phosphorylated-CERK1, 2xCEBiP:Chitin
  Homologues of phosphorylated-CERK1 = any of phospho-phosphorylated-CERK1 (g13439), phospho-phosphorylated-CERK1 (g33226)
  phospho-phosphorylated-CERK1 (g13439): with phosphorylated residue
  phospho-phosphorylated-CERK1 (g33226): with phosphorylated residue

Genes (6): g13439, g24193, g29284, g31286, g33226, g7198

These steps make up the pathway: Recognition of fungal and bacterial pathogens and immunity response
Plant Reactome R-SHI-9611432; GO: response to stress (GO:0006950)

Part of: Responses to stimuli: biotic stimuli and stresses